Pathway: Mismatch repair - Poeciliopsis prolifica (blackstripe livebearer)
KEGG pathway pprl03430
Organism: Poeciliopsis prolifica (blackstripe livebearer) (Eukaryotes > Animals > Fishes > other Teleostei)
Genes are placed on KEGG's reference pathway by orthology. The organism may not use every step.
Class: Genetic Information Processing > Replication and repair

DNA mismatch repair (MMR) is a highly conserved biological pathway that plays a key role in maintaining genomic stability. MMR corrects DNA mismatches generated during DNA replication, thereby preventing mutations from becoming permanent in dividing cells. MMR also suppresses homologous recombination and was recently shown to play a role in DNA damage signaling. Defects in MMR are associated with genome-wide instability, predisposition to certain types of cancer including HNPCC, resistance to certain chemotherapeutic agents, and abnormalities in meiosis and sterility in mammalian systems. The Escherichia coli MMR pathway has been extensively studied and is well characterized. In E. coli, the mismatch-activated MutS-MutL-ATP complex licenses MutH to incise the nearest unmethylated GATC sequence. UvrD and an exonuclease generate a gap. This gap is filled by pol III and DNA ligase. The GATC sites are then methylated by Dam. Several human MMR proteins have been identified based on their homology to E. coli MMR proteins. These include human homologs of MutS and MutL. Although E. coli MutS and MutL proteins are homodimers, human MutS and MutL homologs are heterodimers. The role of hemimethylated dGATC sites as a signal for strand discrimination is not conserved from E. coli to human. Human MMR is presumed to be nick-directed in vivo, and is thought to discriminate daughter and template strands using a strand-specific nick.

Genes:
pold1 (129363288): DNA polymerase delta subunit 1 [K02327; EC 2.7.7.7]
pold2 (129373008): DNA polymerase delta subunit 2 [K02328]
ssbp1 (129351498): single-strand DNA-binding protein [K03111]
pold3 (129355729): DNA polymerase delta subunit 3 [K03504]
pcna (129366265): proliferating cell nuclear antigen [K04802]
rpa1 (129369766): replication factor A1 [K07466]
129373623: replication factor A1 [K07466]
mlh1 (129352656): DNA mismatch repair protein MLH1 [K08734]
msh2 (129367979): DNA mismatch repair protein MSH2 [K08735]
msh3 (129366120): DNA mismatch repair protein MSH3 [K08736]
msh6 (129359597): DNA mismatch repair protein MSH6 [K08737]
mlh3 (129365182): DNA mismatch repair protein MLH3 [K08739]
rpa2 (129370899): replication factor A2 [K10739]
129376374: replication factor A2 [K10739]
rpa3 (129352793): replication factor A3 [K10740]
exo1 (129359795): exonuclease 1 [K10746; EC 3.1.-.-]
lig1 (129355689): DNA ligase 1 [K10747; EC 6.5.1.1, 6.5.1.6, 6.5.1.7]
129352985: replication factor C subunit 2/4 [K10755]
rfc4 (129379722): replication factor C subunit 2/4 [K10755]
rfc5 (129366146): replication factor C subunit 3/5 [K10756]
rfc3 (129373590): replication factor C subunit 3/5 [K10756]
pms2 (129352248): DNA mismatch repair protein PMS2 [K10858]
